A KEGG organism pathway
Organism: Orcinus orca (killer whale) (Eukaryotes > Animals > Mammals > Artiodactyla)
The steps and any description are KEGG's general ones. This genome's genes are matched to them by orthology.

[Genes]
POLR1A (101282979): DNA-directed RNA polymerase I subunit RPA1 isoform X1 [K02999; EC 2.7.7.6]
POLR1H (101278303): DNA-directed RNA polymerase I subunit RPA12 [K03000]
POLR1B (101270889): DNA-directed RNA polymerase I subunit RPA2 [K03002; EC 2.7.7.6]
101280064: DNA-directed RNA polymerase I subunit RPA43 [K03004]
POLR1F (101285131): DNA-directed RNA polymerase I subunit RPA43 [K03004]
POLR1E (101280652): DNA-directed RNA polymerase I subunit RPA49 [K03005]
POLR2A (101289878): DNA-directed RNA polymerase II subunit RPB1 isoform X1 [K03006; EC 2.7.7.6]
POLR2L (117195940): DNA-directed RNA polymerases I, II, and III subunit RPABC5 [K03007]
POLR2J (101269538): DNA-directed RNA polymerase II subunit RPB11 [K03008]
POLR2K (101276855): DNA-directed RNA polymerases I, II, and III subunit RPABC4 [K03009]
117196045: DNA-directed RNA polymerases I, II, and III subunit RPABC4 [K03009]
POLR2B (101284735): DNA-directed RNA polymerase II subunit RPB2 isoform X1 [K03010; EC 2.7.7.6]
POLR2C (101281049): DNA-directed RNA polymerase II subunit RPB3 [K03011]
POLR2D (101272373): DNA-directed RNA polymerase II subunit RPB4 [K03012]
POLR2E (101277900): DNA-directed RNA polymerases I, II, and III subunit RPABC1 [K03013]
POLR2F (101275791): DNA-directed RNA polymerases I, II, and III subunit RPABC2 [K03014]
POLR2G (101283190): DNA-directed RNA polymerase II subunit RPB7 [K03015]
POLR2H (101275030): DNA-directed RNA polymerases I, II, and III subunit RPABC3 [K03016]
POLR2I (101284793): DNA-directed RNA polymerase II subunit RPB9 [K03017]
POLR3A (101277685): DNA-directed RNA polymerase III subunit RPC1 isoform X1 [K03018; EC 2.7.7.6]
POLR3K (101276002): DNA-directed RNA polymerase III subunit RPC11 [K03019]
POLR1D (101279252): DNA-directed RNA polymerases I and III subunit RPAC2 [K03020]
POLR3B (101283825): DNA-directed RNA polymerase III subunit RPC2 isoform X2 [K03021; EC 2.7.7.6]
POLR3H (101290329): DNA-directed RNA polymerase III subunit RPC8 [K03022]
POLR3C (101288372): DNA-directed RNA polymerase III subunit RPC3 [K03023]
POLR3G (101272403): DNA-directed RNA polymerase III subunit RPC7 [K03024]
POLR3GL (101285667): DNA-directed RNA polymerase III subunit RPC7 [K03024]
POLR3F (101279461): DNA-directed RNA polymerase III subunit RPC6 [K03025]
POLR3D (101269952): DNA-directed RNA polymerase III subunit RPC4 [K03026]
POLR1C (101283214): DNA-directed RNA polymerases I and III subunit RPAC1 [K03027]
POLR3E (101270938): DNA-directed RNA polymerase III subunit RPC5 [K14721]
POLR2M (105747713): DNA-directed RNA polymerase II subunit GRINL1A [K21987]
CRCP (101272433): DNA-directed RNA polymerase III subunit RPC9 [K25304]
POLR1G (101286798): DNA-directed RNA polymerase I subunit RPA34 [K25436]

Name of this pathway: RNA polymerase - Orcinus orca (killer whale)
KEGG pathway oor03020
Class: Genetic Information Processing > Transcription
